A KEGG organism pathway
Organism: Moellerella wisconsensis (Prokaryotes > Bacteria > Enterobacteria > Moellerella)
The steps and any description are KEGG's general ones. This genome's genes are matched to them by orthology.

[Reactions]
L-Tyrosine => L-Tyrosyl-tRNA(Tyr). ATP + L-Tyrosine + tRNA(Tyr) <=> AMP + Diphosphate + L-Tyrosyl-tRNA(Tyr) (R02918, EC 6.1.1.1). Catalysed by tyrosyl-tRNA synthetase: tyrS (MNY66_07130).
L-Alanine => L-Alanyl-tRNA. ATP + L-Alanine + tRNA(Ala) <=> AMP + Diphosphate + L-Alanyl-tRNA (R03038, EC 6.1.1.7). Catalysed by alanyl-tRNA synthetase: alaS (MNY66_03385).
L-Arginine => L-Arginyl-tRNA(Arg). ATP + L-Arginine + tRNA(Arg) <=> AMP + Diphosphate + L-Arginyl-tRNA(Arg) (R03646, EC 6.1.1.19). Catalysed by arginyl-tRNA synthetase: argS (MNY66_07650).
L-Asparagine => L-Asparaginyl-tRNA(Asn). ATP + L-Asparagine + tRNA(Asn) <=> AMP + Diphosphate + L-Asparaginyl-tRNA(Asn) (R03648, EC 6.1.1.22). Catalysed by asparaginyl-tRNA synthetase: asnS (MNY66_05100).
L-Cysteine => L-Cysteinyl-tRNA(Cys). ATP + L-Cysteine + tRNA(Cys) <=> AMP + Diphosphate + L-Cysteinyl-tRNA(Cys) (R03650, EC 6.1.1.16). Catalysed by cysteinyl-tRNA synthetase: cysS (MNY66_12215).
L-Glutamine => Glutaminyl-tRNA. ATP + L-Glutamine + tRNA(Gln) <=> AMP + Diphosphate + Glutaminyl-tRNA (R03652, EC 6.1.1.18). Catalysed by glutaminyl-tRNA synthetase: glnS (MNY66_03810).
Glycine => Glycyl-tRNA(Gly). ATP + Glycine + tRNA(Gly) <=> AMP + Diphosphate + Glycyl-tRNA(Gly) (R03654, EC 6.1.1.14). Catalysed by glycyl-tRNA synthetase alpha chain: glyQ (MNY66_00970); glycyl-tRNA synthetase beta chain: glyS (MNY66_00975).
L-Histidine => L-Histidyl-tRNA(His). ATP + L-Histidine + tRNA(His) <=> AMP + Diphosphate + L-Histidyl-tRNA(His) (R03655, EC 6.1.1.21). Catalysed by histidyl-tRNA synthetase: hisS (MNY66_10340).
L-Isoleucine => L-Isoleucyl-tRNA(Ile). ATP + L-Isoleucine + tRNA(Ile) <=> AMP + Diphosphate + L-Isoleucyl-tRNA(Ile) (R03656, EC 6.1.1.5). Catalysed by isoleucyl-tRNA synthetase: ileS (MNY66_13200).
L-Leucine => L-Leucyl-tRNA. ATP + L-Leucine + tRNA(Leu) <=> AMP + Diphosphate + L-Leucyl-tRNA (R03657, EC 6.1.1.4). Catalysed by leucyl-tRNA synthetase: leuS (MNY66_03685).
L-Lysine => L-Lysyl-tRNA. ATP + L-Lysine + tRNA(Lys) <=> AMP + Diphosphate + L-Lysyl-tRNA (R03658, EC 6.1.1.6). Catalysed by lysyl-tRNA synthetase, class II: lysS (MNY66_10985).
L-Methionine => L-Methionyl-tRNA. ATP + L-Methionine + tRNA(Met) <=> AMP + Diphosphate + L-Methionyl-tRNA (R03659, EC 6.1.1.10). Catalysed by methionyl-tRNA synthetase: metG (MNY66_04245).
L-Methionyl-tRNA + 10-Formyltetrahydrofolate <=> Tetrahydrofolate + N-Formylmethionyl-tRNA (R03940, EC 2.1.2.9). Catalysed by methionyl-tRNA formyltransferase: fmt (MNY66_14990).
L-Phenylalanine => L-Phenylalanyl-tRNA(Phe). ATP + L-Phenylalanine + tRNA(Phe) <=> AMP + Diphosphate + L-Phenylalanyl-tRNA(Phe) (R03660, EC 6.1.1.20). Catalysed by phenylalanyl-tRNA synthetase alpha chain: pheS (MNY66_06860); phenylalanyl-tRNA synthetase beta chain: pheT (MNY66_06865).
L-Proline => L-Prolyl-tRNA(Pro). ATP + L-Proline + tRNA(Pro) <=> AMP + Diphosphate + L-Prolyl-tRNA(Pro) (R03661, EC 6.1.1.15). Catalysed by prolyl-tRNA synthetase: proS (MNY66_02850).
L-Serine => L-Seryl-tRNA(Ser). ATP + L-Serine + tRNA(Ser) <=> AMP + Diphosphate + L-Seryl-tRNA(Ser) (R03662, EC 6.1.1.11). Catalysed by seryl-tRNA synthetase: serS (MNY66_04500).
L-Threonine => L-Threonyl-tRNA(Thr). ATP + L-Threonine + tRNA(Thr) <=> AMP + Diphosphate + L-Threonyl-tRNA(Thr) (R03663, EC 6.1.1.3). Catalysed by threonyl-tRNA synthetase: thrS (MNY66_06825).
L-Tryptophan => L-Tryptophanyl-tRNA(Trp). ATP + L-Tryptophan + tRNA(Trp) <=> AMP + Diphosphate + L-Tryptophanyl-tRNA(Trp) (R03664, EC 6.1.1.2). Catalysed by tryptophanyl-tRNA synthetase: trpS (MNY66_00280).
L-Valine => L-Valyl-tRNA(Val). ATP + L-Valine + tRNA(Val) <=> AMP + Diphosphate + L-Valyl-tRNA(Val) (R03665, EC 6.1.1.9). Catalysed by valyl-tRNA synthetase: MNY66_14190.
L-Aspartate => L-Aspartyl-tRNA(Asp). tRNA(Asp) + L-Aspartate + ATP <=> L-Aspartyl-tRNA(Asp) + Diphosphate + AMP (R05577, EC 6.1.1.12). Catalysed by aspartyl-tRNA synthetase: aspS (MNY66_07680).
L-Glutamate => L-Glutamyl-tRNA(Glu). tRNA(Glu) + L-Glutamate + ATP <=> L-Glutamyl-tRNA(Glu) + Diphosphate + AMP (R05578, EC 6.1.1.17). Catalysed by glutamyl-tRNA synthetase: gltX (MNY66_10190).
L-Serine => L-Seryl-tRNA(Sec). ATP + L-Serine + tRNA(Sec) <=> AMP + Diphosphate + L-Seryl-tRNA(Sec) (R08218, EC 6.1.1.11). Catalysed by seryl-tRNA synthetase: serS.
L-Seryl-tRNA(Sec) => L-Selenocysteinyl-tRNA(Sec). L-Seryl-tRNA(Sec) + Selenophosphoric acid <=> L-Selenocysteinyl-tRNA(Sec) + Orthophosphate (R08219, EC 2.9.1.1). Catalysed by L-seryl-tRNA(Ser) seleniumtransferase: selA (MNY66_15650).

[Other genes on the map]
MNY66_00235: tRNA-Ala [K14218]
MNY66_10200: tRNA-Ala [K14218]
MNY66_10205: tRNA-Ala [K14218]
MNY66_01395: tRNA-Ala [K14218]
MNY66_02895: tRNA-Ala [K14218]
MNY66_14770: tRNA-Arg [K14219]
MNY66_10145: tRNA-Arg [K14219]
MNY66_03400: tRNA-Arg [K14219]
MNY66_03405: tRNA-Arg [K14219]
MNY66_03410: tRNA-Arg [K14219]
MNY66_12180: tRNA-Arg [K14219]
MNY66_05745: tRNA-Asn [K14220]
MNY66_05750: tRNA-Asn [K14220]
MNY66_05755: tRNA-Asn [K14220]
MNY66_02910: tRNA-Asp [K14221]
MNY66_12805: tRNA-Asp [K14221]
MNY66_14930: tRNA-Asp [K14221]
MNY66_06630: tRNA-Cys [K14222]
MNY66_06645: tRNA-Cys [K14222]
MNY66_03760: tRNA-Gln [K14223]
MNY66_03775: tRNA-Gln [K14223]
MNY66_03505: tRNA-Glu [K14224]
MNY66_13545: tRNA-Glu [K14224]
MNY66_14945: tRNA-Glu [K14224]
MNY66_15235: tRNA-Glu [K14224]
MNY66_06725: tRNA-Gly [K14225]
MNY66_15170: tRNA-Gly [K14225]
MNY66_06625: tRNA-Gly [K14225]
MNY66_06640: tRNA-Gly [K14225]
MNY66_14600: tRNA-Gly [K14225]
MNY66_14605: tRNA-Gly [K14225]
MNY66_14610: tRNA-Gly [K14225]
MNY66_14765: tRNA-His [K14226]
MNY66_00230: tRNA-Ile [K14227]
MNY66_01390: tRNA-Ile [K14227]
MNY66_02890: tRNA-Ile [K14227]
MNY66_13400: tRNA-Leu [K14228]
MNY66_14760: tRNA-Leu [K14228]
MNY66_06635: tRNA-Leu [K14228]
MNY66_06650: tRNA-Leu [K14228]
MNY66_03780: tRNA-Leu [K14228]
MNY66_03930: tRNA-Lys [K14229]
MNY66_03935: tRNA-Lys [K14229]
MNY66_03940: tRNA-Lys [K14229]
MNY66_10165: tRNA-Lys [K14229]
MNY66_10170: tRNA-Lys [K14229]
MNY66_06280: tRNA-Lys [K14229]
MNY66_02630: tRNA-Met [K14230]
MNY66_02635: tRNA-Met [K14230]
MNY66_02640: tRNA-Met [K14230]
MNY66_02645: tRNA-Met [K14230]
MNY66_03765: tRNA-Met [K14230]
MNY66_03785: tRNA-Met [K14230]
MNY66_14345: tRNA-Met [K14230]
MNY66_02325: tRNA-Ile [K14230]
MNY66_01785: tRNA-Phe [K14231]
MNY66_03130: tRNA-Phe [K14231]
MNY66_09595: tRNA-Pro [K14232]
MNY66_00980: tRNA-Pro [K14232]
MNY66_14755: tRNA-Pro [K14232]
MNY66_03395: tRNA-Ser [K14233]
MNY66_07610: tRNA-Ser [K14233]
MNY66_05230: tRNA-Ser [K14233]
MNY66_15180: tRNA-Thr [K14234]
MNY66_09695: tRNA-Thr [K14234]
MNY66_15165: tRNA-Thr [K14234]
MNY66_15220: tRNA-Thr [K14234]
MNY66_14925: tRNA-Trp [K14235]
MNY66_08550: tRNA-Tyr [K14236]
MNY66_15175: tRNA-Tyr [K14236]
MNY66_10180: tRNA-Val [K14237]
MNY66_10175: tRNA-Val [K14237]
MNY66_10185: tRNA-Val [K14237]
MNY66_07045: tRNA-Val [K14237]
MNY66_07050: tRNA-Val [K14237]
MNY66_00405: tRNA-Sec [K14238]

Name of this pathway: Aminoacyl-tRNA biosynthesis - Moellerella wisconsensis
KEGG pathway mwi00970
Class: Genetic Information Processing > Translation
